L-histidine degradation into L-glutamate in Fusobacterium gonidiaformans 3-1-5R

Class: Amino-acid degradation. Proteins placed by automatic annotation (unreviewed entries).

Sub-pathway: N-formimidoyl-L-glutamate from L-histidine
Step 1 of 3: histidine ammonia-lyase (EC 4.3.1.3). Genes: hutH (FSBG_01521, E5BHQ1)
  L-histidine = trans-urocanate + NH4(+) [RHEA:21232]
Step 3 of 3: imidazolonepropionase (EC 3.5.2.7). Genes: hutI (FSBG_01066, E5BGE6)
  4-imidazolone-5-propanoate + H2O = N-formimidoyl-L-glutamate [RHEA:23660]

Not placed at a step:
Other members. Genes: ftcD (FSBG_01065, E5BGE5), hutU (FSBG_01520, E5BHQ0)
